One subsystem of EMBL GEMs Congregibacter litoralis KT71, a genome-scale metabolic model of Congregibacter litoralis KT71: 3 reactions and 1 gene.
The model file names no subsystems; reactions are grouped by the subsystem or pathway that their identifiers have in BiGG, VMH, KEGG or MetaCyc, so a group may be only a fragment of its pathway.

- 249 H2O + Beta-1,3/1,4-glucan (Barley, n=1500, Glc beta1->3,4 Glc) -> 250 Beta-1,3/1,4-glucan (Barley, n=6, Glc beta1->3,4 Glc) in the extracellular space. Glucan hydrolysis by beta-1,4- and beta-1,3 glucosidase, encoded by WP_008293653.1.
- 309 H2O + Beta-1,3/1,4-glucan (Barley, n=1500, Glc beta1->3,4 Glc) -> 180 Beta-1,3/1,4-glucan (Barley, n=4, Glc beta1->3,4 Glc) + 130 Beta-1,3/1,4-glucan (Barley, n=6, Glc beta1->3,4 Glc) in the extracellular space. Glucan hydrolysis by beta-1,4- and beta-1,3 glucosidase, encoded by WP_008293653.1.
- 374 H2O + Beta-1,3/1,4-glucan (Barley, n=1500, Glc beta1->3,4 Glc) -> 375 Beta-1,3/1,4-glucan (Barley, n=4, Glc beta1->3,4 Glc) in the extracellular space. Glucan hydrolysis by beta-1,4- and beta-1,3 glucosidase, encoded by WP_008293653.1.

Subsystem: Glucan Metabolism